# O-Antigen repeat unit biosynthesis - Mycolicibacterium sarraceniae
KEGG pathway msar00542
Organism: Mycolicibacterium sarraceniae (Prokaryotes > Bacteria > Actinomycetota > Mycolicibacterium)
Derived from the reference map by orthology, which does not show that the pathway is active here.
Class: Metabolism > Glycan biosynthesis and metabolism

Genes
* wecA (MSAR_29870): decaprenyl-phosphate N-acetylglucosaminephosphotransferase [K02851; EC 2.7.8.33, 2.7.8.35]
